Tetrahydrofolate interconversion in Methylomonas methanica MC09

Class: One-carbon metabolism. Proteins placed by automatic annotation (unreviewed entries).

Member: glycine hydroxymethyltransferase (EC 2.1.2.1). Genes: glyA (Metme_2717, F9ZZ76)
  (6R)-5,10-methylene-5,6,7,8-tetrahydrofolate + glycine + H2O = (6S)-5,6,7,8-tetrahydrofolate + L-serine [RHEA:15481]
Member: formate--tetrahydrofolate ligase (EC 6.3.4.3). Genes: fhs (Metme_3115, G0A3L9), fhs (Metme_2184, G0A6W7)
  (6S)-5,6,7,8-tetrahydrofolate + formate + ATP = (6R)-10-formyltetrahydrofolate + ADP + phosphate [RHEA:20221]
Other members. Genes: Metme_3114 (G0A3L8), Metme_4478 (G0A4S9), Metme_4491 (G0A4U0)
